MIA
Organism: Canis lupus familiaris

Receptors in cell-cell communication lists:
1. ITGA4: listed by ConnectomeDB2025; inferred from the human pair; PMID 16517605
2. ITGA5: listed by ConnectomeDB2025; inferred from the human pair; PMID 16517605
3. ITGB1: listed by ConnectomeDB2025; inferred from the human pair; PMID 16517605